Lipoprotein biosynthesis (diacylglyceryl transfer) in Brochothrix campestris FSL F6-1037

Class: Protein modification. Proteins placed by automatic annotation (unreviewed entries).

Member: phosphatidylglycerol--prolipoprotein diacylglyceryl transferase (EC 2.5.1.145). Genes: lgt (BCAMP_06150, W7CVV1)
  L-cysteinyl-[prolipoprotein] + a 1,2-diacyl-sn-glycero-3-phospho-(1'-sn-glycerol) = an S-1,2-diacyl-sn-glyceryl-L-cysteinyl-[prolipoprotein] + sn-glycerol 1-phosphate + H(+) [RHEA:56712]
